Riboflavin biosynthesis in Mucilaginibacter mallensis

Class: Cofactor biosynthesis. Proteins placed by automatic annotation (unreviewed entries).

Sub-pathway: 2-hydroxy-3-oxobutyl phosphate from D-ribulose 5-phosphate
Step 1 of 1: 3,4-dihydroxy-2-butanone-4-phosphate synthase (EC 4.1.99.12); GTP cyclohydrolase II (EC 3.5.4.25). Genes: ribBA (SAMN05216490_4402, A0A1H2BX83)
  D-ribulose 5-phosphate = (2S)-2-hydroxy-3-oxobutyl phosphate + formate + H(+) [RHEA:18457]
  GTP + 4 H2O = 2,5-diamino-6-hydroxy-4-(5-phosphoribosylamino)-pyrimidine + formate + 2 phosphate + 3 H(+) [RHEA:23704]

Sub-pathway: 5-amino-6-(D-ribitylamino)uracil from GTP
Step 2 of 4: diaminohydroxyphosphoribosylaminopyrimidine deaminase (EC 3.5.4.26); 5-amino-6-(5-phosphoribosylamino)uracil reductase (EC 1.1.1.193). Genes: SAMN05216490_1779 (A0A1H1UWR5)
  2,5-diamino-6-hydroxy-4-(5-phosphoribosylamino)-pyrimidine + H2O + H(+) = 5-amino-6-(5-phospho-D-ribosylamino)uracil + NH4(+) [RHEA:21868]
  5-amino-6-(5-phospho-D-ribitylamino)uracil + NADP(+) = 5-amino-6-(5-phospho-D-ribosylamino)uracil + NADPH + H(+) [RHEA:17845]

Sub-pathway: riboflavin from 2-hydroxy-3-oxobutyl phosphate and 5-amino-6-(D-ribitylamino)uracil
Step 1 of 2: 6,7-dimethyl-8-ribityllumazine synthase (EC 2.5.1.78). Genes: ribH (SAMN05216490_4541, A0A1H2C201)
  (2S)-2-hydroxy-3-oxobutyl phosphate + 5-amino-6-(D-ribitylamino)uracil = 6,7-dimethyl-8-(1-D-ribityl)lumazine + phosphate + 2 H2O + H(+) [RHEA:26152]
